IMP biosynthesis via salvage pathway in Prauserella muralis

Class: Purine metabolism. Proteins placed by automatic annotation (unreviewed entries).

Sub-pathway: IMP from hypoxanthine
Step 1 of 1: hypoxanthine phosphoribosyltransferase (EC 2.4.2.8). Genes: BAY60_01845 (A0A2V4BAU6)
  IMP + diphosphate = hypoxanthine + 5-phospho-alpha-D-ribose 1-diphosphate [RHEA:17973]
  GMP + diphosphate = guanine + 5-phospho-alpha-D-ribose 1-diphosphate [RHEA:25424]
